Organism: Oryza sativa japonica
Source: OryzaCyc PMN 17 (computationally predicted pathway/genome database)

Steps:
1. acrolein + NADPH + H+ => allyl alcohol + NADP+ (EC 1.1.1.54)
   enzyme: allyl-alcohol dehydrogenase, encoded by Os04g0497000
2. acrolein + NADPH + H+ => 1-propanal + NADP+ (EC 1.3.1)
   no enzyme is linked to this step in the database
3. H+ + methylglyoxal + NADPH => hydroxyacetone + NADP+ (EC 1.1.1.21)
   enzyme: aldose reductase, encoded by Os05g0140800, Os04g0496000, Os07g0561500, Os10g0456100, Os03g0748100, Os06g0185100, Os07g0170000
4. (3Z)-hexenal + NADPH + H+ => (3Z)-hex-3-en-1-ol + NADP+ (EC 1.1.1)
   enzyme: enzyme, encoded by Os05g0140800, Os07g0561500, Os10g0456100, Os03g0748100, Os06g0185100, Os07g0170000
5. (E)-2-hexenal + NADPH + H+ <=> (E)-2-hexenol + NADP+ (EC 1.1.1.2)
   enzyme: alcohol dehydrogenase (NADP(+)), encoded by Os05g0140800, Os04g0496000, Os07g0561500, Os10g0456100, Os03g0748100, Os06g0185100, Os07g0170000
6. (E)-2-pentenal + NADPH + H+ => (E)-2-pentenol + NADP+ (EC 1.1.1)
   enzyme: enzyme, encoded by Os05g0140800, Os04g0496000, Os07g0561500, Os10g0456100, Os03g0748100, Os06g0185100, Os07g0170000
7. trans-4-hexen-3-one + NADPH + H+ => hexan-3-one + NADP+ (EC 1.3.1)
   no enzyme is linked to this step in the database
8. pent-1-en-3-one + NADPH + H+ => 1-pentan-3-one + NADP+ (EC 1.3.1)
   no enzyme is linked to this step in the database
9. but-3-en-2-one + NADPH + H+ => butan-2-one + NADP+ (EC 1.3.1)
   no enzyme is linked to this step in the database
10. (Z)-but-2-enal + NADPH + H+ => 1-butanal + NADP+ (EC 1.3.1)
   no enzyme is linked to this step in the database

Genes (8): Os04g0497000, Os05g0140800, Os04g0496000, Os07g0561500, Os10g0456100, Os03g0748100, Os06g0185100, Os07g0170000

The pathway described above is: detoxification of reactive carbonyls in chloroplasts

Identifier: PWY-6786
Pathway class: Detoxification; Metabolic Clusters
References: PMID 21169366, 19578873

Summary:
Supporting evidence for this pathway in Oryza sativa Japonica Group: Enzyme(s) that catalyzes one or more of the key reactions in this pathway were predicted in Oryza sativa Japonica Group. Summary from MetaCyc: General Background Oxidative stress in plants often occurs in response to biotic and abiotic stresses. The reactive oxygen species that form under oxidative stress can damage numerous biomolecules, including proteins and lipids. The chloroplast, an organelle often subject to oxidative stress, contains a high proportion of linolenic and linoleic acids in its membrane. When these prevalent fatty acids undergo lipid peroxidation, a variety of short-chain carbonyls may be formed. A subset of these, α,β-unsaturated carbonyls, such as acrolein are known to cause damage to cells and tissues. In chloroplasts, this damage can threaten to disrupt to vital process of photosynthesis [PMID 18538576, 19578873, 12694595]. Therefore, several mechnisms for detoxifying these reactive carbonyl compounds are present in chloroplasts [PMID 21169366]. Glutathione-S-transferase (GST)-based modification of toxic compounds is one robust system that is supported by high levels of glutathione in the chloroplast. But, there is evidence that compounds such as acrolein reduce the rate of photosynthesis when glutathione needed for detoxification in not available to allow the function of several Calvin cycle enzymes [PMID 19578873]. The NADPH-dependent set of reactions depicted in this metabolic cluster provide another means for reducing the toxicity of reactive eletrophilic carbonyl compounds in the chloroplast [PMID 21169366, 19616008]. Similar pathways for detoxification are likely to exist in the mitochondria and cytosol, but, they will be carried out by a set of related enzymes present in those compartments [PMID 21169366]. About This Pathway Two different type of enzymatic activities that can be used to minimize the threat posed by reactive carbonyl compounds are shown in this metabolic cluster. AT1G23740 acts to reduce the the unsaturated bond on α,β-unsaturated carbonyls, leading to the production of saturated ketones and aldehydes. Although the action of this enzyme is important, it cannot detoxify the whole assortment of reactive carbonyl compounds on its own. First, it does not show strong activity against α,β-unsaturated carbonyls that have more than 5 carbons. Second, the saturated aldehydes produced by AT1G23740 can also be dangerous to the plant. Therefore, additional enzymes with over-lapping substrate specificities, namely, a chloroplastic aldo-keto reductase and chloroplastic aldehyde reductase contribute to the protection of this organelle by reducing the carbonyl groups on toxic compounds to yield the corresponding alcohols [PMID 21169366, 19616008].
